# RNA biosynthesis > RNA polymerase II-dependent transcription > transcription initiation > TFIIa basal transcription factor heterodimer

Organism: Digitaria exilis
Source: MapMan bin assignment (PLAZA 5.0)

RNA biosynthesis > RNA polymerase II-dependent transcription > transcription initiation > TFIIa basal transcription factor heterodimer > large subunit (2):
- Dexi3A01G0027690
- Dexi3B01G0028640

RNA biosynthesis > RNA polymerase II-dependent transcription > transcription initiation > TFIIa basal transcription factor heterodimer > small subunit (4):
- Dexi1B01G0010120
- Dexi1A01G0010780
- Dexi3A01G0008090
- Dexi3B01G0008080

Identifier: 15.3.3.1
Parent bin: RNA biosynthesis > RNA polymerase II-dependent transcription > transcription initiation
Child terms with annotated genes: RNA biosynthesis > RNA polymerase II-dependent transcription > transcription initiation > TFIIa basal transcription factor heterodimer > large subunit (2); RNA biosynthesis > RNA polymerase II-dependent transcription > transcription initiation > TFIIa basal transcription factor heterodimer > small subunit (4)
